A KEGG organism pathway
Organism: Streptomyces akebiae (Prokaryotes > Bacteria > Actinomycetota > Streptomyces)
Projected from a reference pathway through KEGG orthologs, so not all of it need apply to this organism.

Genes
* K1J60_14890: ATP-dependent DNA helicase UvrD2 [K03657; EC 5.6.2.4]
* K1J60_14910: ATP-dependent helicase [K03657; EC 5.6.2.4]
* pcrA (K1J60_16720): DNA helicase PcrA [K03657; EC 5.6.2.4]
* xseA (K1J60_15485): exodeoxyribonuclease VII large subunit [K03601; EC 3.1.11.6]
* K1J60_15490: exodeoxyribonuclease VII small subunit [K03602; EC 3.1.11.6]
* K1J60_22050: single-stranded DNA-binding protein [K03111]
* K1J60_28790: single-stranded DNA-binding protein [K03111]
* dnaE (K1J60_33375): DNA polymerase III subunit alpha [K02337; EC 2.7.7.7]
* dnaN (K1J60_21910): DNA polymerase III subunit beta [K02338; EC 2.7.7.7]
* holA (K1J60_29405): DNA polymerase III subunit delta [K02340; EC 2.7.7.7]
* K1J60_19110: DNA polymerase III subunit delta' [K02341; EC 2.7.7.7]
* K1J60_10315: 3'-5' exonuclease [K02342; EC 2.7.7.7]
* K1J60_34990: DEDDh family exonuclease [K02342; EC 2.7.7.7]
* K1J60_36755: 3'-5' exonuclease [K02342; EC 2.7.7.7]
* ligA (K1J60_13260): NAD-dependent DNA ligase LigA [K01972; EC 6.5.1.2]
* ligA (K1J60_41465): NAD-dependent DNA ligase LigA [K01972; EC 6.5.1.2]

This pathway is Mismatch repair - Streptomyces akebiae.
KEGG pathway sakb03430
Class: Genetic Information Processing > Replication and repair

DNA mismatch repair (MMR) is a highly conserved biological pathway that plays a key role in maintaining genomic stability. MMR corrects DNA mismatches generated during DNA replication, thereby preventing mutations from becoming permanent in dividing cells. MMR also suppresses homologous recombination and was recently shown to play a role in DNA damage signaling. Defects in MMR are associated with genome-wide instability, predisposition to certain types of cancer including HNPCC, resistance to certain chemotherapeutic agents, and abnormalities in meiosis and sterility in mammalian systems. The Escherichia coli MMR pathway has been extensively studied and is well characterized. In E. coli, the mismatch-activated MutS-MutL-ATP complex licenses MutH to incise the nearest unmethylated GATC sequence. UvrD and an exonuclease generate a gap. This gap is filled by pol III and DNA ligase. The GATC sites are then methylated by Dam. Several human MMR proteins have been identified based on their homology to E. coli MMR proteins. These include human homologs of MutS and MutL. Although E. coli MutS and MutL proteins are homodimers, human MutS and MutL homologs are heterodimers. The role of hemimethylated dGATC sites as a signal for strand discrimination is not conserved from E. coli to human. Human MMR is presumed to be nick-directed in vivo, and is thought to discriminate daughter and template strands using a strand-specific nick.
